A KEGG organism pathway
Organism: Amedibacterium intestinale JCM 30884 (Prokaryotes > Bacteria > other Bacillota > Amedibacterium)
Genes are placed on KEGG's reference pathway by orthology. The organism may not use every step.

Reactions
- Acetyl-CoA => Acetoacetyl-CoA. 2 Acetyl-CoA <=> CoA + Acetoacetyl-CoA (R00238, EC 2.3.1.9). Catalysed by acetyl-CoA C-acetyltransferase: Aargi30884_03070.
- 2-Phosphoglycolate => Glycolate. 2-Phosphoglycolate + H2O <=> Glycolate + Orthophosphate (R01334, EC 3.1.3.18). Catalysed by phosphoglycolate phosphatase: Aargi30884_01450.
- Glycine => L-Serine. 5,10-Methylenetetrahydrofolate + Glycine + H2O <=> Tetrahydrofolate + L-Serine (R00945, EC 2.1.2.1). Catalysed by glycine hydroxymethyltransferase: glyA (Aargi30884_20280).
- L-Glutamate => L-Glutamine. ATP + L-Glutamate + Ammonia <=> ADP + Orthophosphate + L-Glutamine (R00253, EC 6.3.1.2). Catalysed by glutamine synthetase: Aargi30884_10610.
- D-Glycerate => 2-Phospho-D-glycerate. D-Glycerate + ATP <=> 2-Phospho-D-glycerate + ADP (R08572, EC 2.7.1.165). Catalysed by glycerate 2-kinase: Aargi30884_29320.
- Ethylene glycol <=> Glycolaldehyde. Ethylene glycol + NAD+ <=> Glycolaldehyde + NADH + H+ (R01781, EC 1.1.1.77). Catalysed by lactaldehyde reductase: fucO (Aargi30884_18520).

Name of this pathway: Glyoxylate and dicarboxylate metabolism - Amedibacterium intestinale JCM 30884
KEGG pathway aarg00630
Class: Metabolism > Carbohydrate metabolism
